Organism: Pedobacter aquae. Proteins placed by automatic annotation (unreviewed entries).

Sub-pathway: L-leucine from 3-methyl-2-oxobutanoate
Step 2 of 4: 3-isopropylmalate dehydratase (EC 4.2.1.33). Genes: leuC (FYC62_09995, A0A5C0VJD2), leuD (FYC62_10000, A0A5C0VJJ6)
  (2R,3S)-3-isopropylmalate = (2S)-2-isopropylmalate [RHEA:32287]
Step 3 of 4: 3-isopropylmalate dehydrogenase (EC 1.1.1.85). Genes: leuB (FYC62_10010, A0A5C0VGY4)
  (2R,3S)-3-isopropylmalate + NAD(+) = 4-methyl-2-oxopentanoate + CO2 + NADH [RHEA:32271]
Step 4 of 4: branched-chain-amino-acid transaminase (EC 2.6.1.42). Genes: FYC62_15220 (A0A5C0VL21)
  L-leucine + 2-oxoglutarate = 4-methyl-2-oxopentanoate + L-glutamate [RHEA:18321]
  L-valine + 2-oxoglutarate = 3-methyl-2-oxobutanoate + L-glutamate [RHEA:24813]
  L-isoleucine + 2-oxoglutarate = (S)-3-methyl-2-oxopentanoate + L-glutamate [RHEA:24801]
Step 4 of 4: branched-chain-amino-acid transaminase (EC 2.6.1.42). Genes: ilvE (FYC62_09960, A0A5C0VHA9)
  L-valine + 2-oxoglutarate = 3-methyl-2-oxobutanoate + L-glutamate [RHEA:24813]
  L-isoleucine + 2-oxoglutarate = (S)-3-methyl-2-oxopentanoate + L-glutamate [RHEA:24801]
  L-leucine + 2-oxoglutarate = 4-methyl-2-oxopentanoate + L-glutamate [RHEA:18321]

Pathway: L-leucine biosynthesis (amino-acid biosynthesis) in Pedobacter aquae.
